Protoheme biosynthesis in Candidatus Photodesmus blepharonis

Class: Porphyrin-containing compound metabolism. Proteins placed by automatic annotation (unreviewed entries).

Sub-pathway: protoheme from protoporphyrin-IX
Step 1 of 1: protoporphyrin ferrochelatase (EC 4.98.1.1); coproporphyrin ferrochelatase (EC 4.99.1.9). Genes: hemH (CF67_04058, A0A084CMP0)
  heme b + 2 H(+) = protoporphyrin IX + Fe(2+) [RHEA:22584]
  Fe-coproporphyrin III + 2 H(+) = coproporphyrin III + Fe(2+) [RHEA:49572]

Not placed at a step:
Other members. Genes: hemY (CF67_19034, A0A084CNI2)
